DNA damage response > mismatch repair (MMR) > MSH2-x mismatch repair heterodimer components > component MSH7
Lactuca sativa, MapMan bin assignment (PLAZA 5.0)

Identifier: 14.7.1.4
Parent bin: DNA damage response > mismatch repair (MMR) > MSH2-x mismatch repair heterodimer components

Genes assigned to this bin (1):
- Lsat_1_v5_gn_7_42200
